# beta-Lactam resistance - Aggregatibacter segnis
KEGG pathway aseg01501
Organism: Aggregatibacter segnis (Prokaryotes > Bacteria > other Gammaproteobacteria > Aggregatibacter)
Derived from the reference map by orthology, which does not show that the pathway is active here.
Class: Human Diseases > Drug resistance: antimicrobial

Interactions and regulation (reference wiring, genes placed by orthology):
ompF activates beta-Lactam antibiotics.
beta-Lactam antibiotics inhibits mrcA, penA, ftsI and the complex of bepE + mexA.
beta-Lactam antibiotics indirectly activates ampG_1/ampG_2.
ampG_1/ampG_2 indirectly activates nagZ.
NCTC10977_00735 [acrR] represses expression of mexA and bepE.

Genes:
nagZ (NCTC10977_00024): Beta-hexosaminidase [K01207; EC 3.2.1.52]
mexA (NCTC10977_00736): Multidrug resistance protein mexA precursor [K03585]
ftsI (NCTC10977_00971): Peptidoglycan synthase FtsI precursor [K03587; EC 3.4.16.4]
mrcA (NCTC10977_00715): Penicillin-binding protein A [K05366; EC 2.4.99.28, 3.4.16.4]
penA (NCTC10977_00818): Penicillin-binding protein 2 [K05515; EC 3.4.16.4]
ampG_1 (NCTC10977_00925): muropeptide transporter [K08218]
ampG_2 (NCTC10977_01704): muropeptide transporter [K08218]
ompF (NCTC10977_01237): Porin OmpF [K09476]
NCTC10977_00735: Uncharacterized HTH-type transcriptional regulator HI_0893 [K18136]
bepE (NCTC10977_00737): Efflux pump membrane transporter BepE [K18138]
